Pyridoxine 5'-phosphate biosynthesis in Idiomarina aquatica

Class: Cofactor biosynthesis. Proteins placed by automatic annotation (unreviewed entries).

Sub-pathway: pyridoxine 5'-phosphate from D-erythrose 4-phosphate
Step 1 of 5: erythrose-4-phosphate dehydrogenase (EC 1.2.1.72). Genes: epd (DEU29_10962, A0A4R6P671)
  D-erythrose 4-phosphate + NAD(+) + H2O = 4-phospho-D-erythronate + NADH + 2 H(+) [RHEA:12056]
Step 2 of 5: 4-phosphoerythronate dehydrogenase (EC 1.1.1.290). Genes: pdxB (DEU29_10448, A0A4R6PKJ7)
  4-phospho-D-erythronate + NAD(+) = (R)-3-hydroxy-2-oxo-4-phosphooxybutanoate + NADH + H(+) [RHEA:18829]
Step 3 of 5: phosphoserine transaminase (EC 2.6.1.52). Genes: serC (DEU29_101347, A0A4R6PR00)
  O-phospho-L-serine + 2-oxoglutarate = 3-phosphooxypyruvate + L-glutamate [RHEA:14329]
  4-(phosphooxy)-L-threonine + 2-oxoglutarate = (R)-3-hydroxy-2-oxo-4-phosphooxybutanoate + L-glutamate [RHEA:16573]
Step 4 of 5: 4-hydroxythreonine-4-phosphate dehydrogenase (EC 1.1.1.262). Genes: pdxA (DEU29_10944, A0A4R6P5F0)
  4-(phosphooxy)-L-threonine + NAD(+) = 3-amino-2-oxopropyl phosphate + CO2 + NADH [RHEA:32275]
Step 5 of 5: pyridoxine 5'-phosphate synthase (EC 2.6.99.2). Genes: pdxJ (DEU29_10147, A0A4V3CQ88)
  3-amino-2-oxopropyl phosphate + 1-deoxy-D-xylulose 5-phosphate = pyridoxine 5'-phosphate + phosphate + 2 H2O + H(+) [RHEA:15265]
